Organism: Actinomadura hallensis. Proteins placed by automatic annotation (unreviewed entries).

Member: glycine hydroxymethyltransferase (EC 2.1.2.1). Genes: glyA (FHX41_3187, A0A543IFY1), glyA (FHX41_4801, A0A543IKE2)
  (6R)-5,10-methylene-5,6,7,8-tetrahydrofolate + glycine + H2O = (6S)-5,6,7,8-tetrahydrofolate + L-serine [RHEA:15481]
Member: methylenetetrahydrofolate reductase (NADH) (EC 1.5.1.54); methylenetetrahydrofolate reductase [NAD(P)H] (EC 1.5.1.20). Genes: FHX41_3822 (A0A543IHP5)
  (6S)-5-methyl-5,6,7,8-tetrahydrofolate + NAD(+) = (6R)-5,10-methylene-5,6,7,8-tetrahydrofolate + NADH + H(+) [RHEA:19821]
Member: methylenetetrahydrofolate dehydrogenase (NADP(+)) (EC 1.5.1.5); methenyltetrahydrofolate cyclohydrolase (EC 3.5.4.9). Genes: folD (FHX41_5307, A0A543ILY6)
  (6R)-5,10-methylene-5,6,7,8-tetrahydrofolate + NADP(+) = (6R)-5,10-methenyltetrahydrofolate + NADPH [RHEA:22812]
  (6R)-5,10-methenyltetrahydrofolate + H2O = (6R)-10-formyltetrahydrofolate + H(+) [RHEA:23700]

Pathway: tetrahydrofolate interconversion (one-carbon metabolism) in Actinomadura hallensis.
